A KEGG organism pathway
Organism: Geobacillus subterraneus (Prokaryotes > Bacteria > Bacilli > Geobacillus)
The steps and any description are KEGG's general ones. This genome's genes are matched to them by orthology.

Reaction sequence 1 (genes listed for only part of it):
1) D-Glyceraldehyde 3-phosphate + Pyruvate <=> 1-Deoxy-D-xylulose 5-phosphate. Pyruvate + D-Glyceraldehyde 3-phosphate <=> 1-Deoxy-D-xylulose 5-phosphate + CO2 (R05636, EC 2.2.1.7). Catalysed by 1-deoxy-D-xylulose-5-phosphate synthase: GS3922_04195.
2) 1-Deoxy-D-xylulose 5-phosphate => 2-C-Methyl-D-erythritol 4-phosphate. 2-C-Methyl-D-erythritol 4-phosphate + NADP+ <=> 1-Deoxy-D-xylulose 5-phosphate + NADPH + H+ (R05688, EC 1.1.1.267). Catalysed by 1-deoxy-D-xylulose-5-phosphate reductoisomerase: GS3922_10245.
3) 2-C-Methyl-D-erythritol 4-phosphate => 4-(Cytidine 5'-diphospho)-2-C-methyl-D-erythritol. 2-C-Methyl-D-erythritol 4-phosphate + CTP <=> 4-(Cytidine 5'-diphospho)-2-C-methyl-D-erythritol + Diphosphate (R05633, EC 2.7.7.60). Catalysed by 2-C-methyl-D-erythritol 4-phosphate cytidylyltransferase: GS3922_15225.
4) 4-(Cytidine 5'-diphospho)-2-C-methyl-D-erythritol => 2-Phospho-4-(cytidine 5'-diphospho)-2-C-methyl-D-erythritol. 4-(Cytidine 5'-diphospho)-2-C-methyl-D-erythritol + ATP <=> 2-Phospho-4-(cytidine 5'-diphospho)-2-C-methyl-D-erythritol + ADP (R05634, EC 2.7.1.148). Catalysed by 4-diphosphocytidyl-2-C-methyl-D-erythritol kinase: ipk (GS3922_15510).
5) 2-Phospho-4-(cytidine 5'-diphospho)-2-C-methyl-D-erythritol => 2-C-Methyl-D-erythritol 2,4-cyclodiphosphate. 2-Phospho-4-(cytidine 5'-diphospho)-2-C-methyl-D-erythritol <=> 2-C-Methyl-D-erythritol 2,4-cyclodiphosphate + CMP (R05637, EC 4.6.1.12). Catalysed by 2-C-methyl-D-erythritol 2,4-cyclodiphosphate synthase: GS3922_15220.
6) 2-C-Methyl-D-erythritol 2,4-cyclodiphosphate => 1-Hydroxy-2-methyl-2-butenyl 4-diphosphate. 2-C-Methyl-D-erythritol 2,4-cyclodiphosphate + 2 Reduced ferredoxin <=> 1-Hydroxy-2-methyl-2-butenyl 4-diphosphate + H2O + 2 Oxidized ferredoxin (R08689, EC 1.17.7.1). Catalysed by (E)-4-hydroxy-3-methylbut-2-enyl-diphosphate synthase: GS3922_03820. Alternatively: 1-Hydroxy-2-methyl-2-butenyl 4-diphosphate + H2O + Oxidized flavodoxin <=> 2-C-Methyl-D-erythritol 2,4-cyclodiphosphate + Reduced flavodoxin (R10859, EC 1.17.7.3). Catalysed by (E)-4-hydroxy-3-methylbut-2-enyl-diphosphate synthase: GS3922_03820.
7) 1-Hydroxy-2-methyl-2-butenyl 4-diphosphate => Isopentenyl diphosphate. 1-Hydroxy-2-methyl-2-butenyl 4-diphosphate + 2 Reduced ferredoxin + 2 H+ <=> Isopentenyl diphosphate + 2 Oxidized ferredoxin + H2O (R05884, EC 1.17.7.4). Catalysed by 4-hydroxy-3-methylbut-2-en-1-yl diphosphate reductase: GS3922_03765.
8) Isopentenyl diphosphate <=> Dimethylallyl diphosphate. Reaction R01123. No gene is listed for this step.

Reaction sequence 2:
1) Dimethylallyl diphosphate + Isopentenyl diphosphate => Geranyl diphosphate. Dimethylallyl diphosphate + Isopentenyl diphosphate <=> Diphosphate + Geranyl diphosphate (R01658, EC 2.5.1.1). Catalysed by geranylgeranyl diphosphate synthase, type II: GS3922_04190.
2) Geranyl diphosphate + Isopentenyl diphosphate => trans,trans-Farnesyl diphosphate. Geranyl diphosphate + Isopentenyl diphosphate <=> Diphosphate + trans,trans-Farnesyl diphosphate (R02003, EC 2.5.1.10). Catalysed by geranylgeranyl diphosphate synthase, type II: GS3922_04190.
3) trans,trans-Farnesyl diphosphate + Isopentenyl diphosphate => Geranylgeranyl diphosphate. trans,trans-Farnesyl diphosphate + Isopentenyl diphosphate <=> Diphosphate + Geranylgeranyl diphosphate (R02061, EC 2.5.1.29). Catalysed by geranylgeranyl diphosphate synthase, type II: GS3922_04190.

Further reactions:
- Acetyl-CoA <=> Acetoacetyl-CoA. 2 Acetyl-CoA <=> CoA + Acetoacetyl-CoA (R00238, EC 2.3.1.9). Catalysed by acetyl-CoA C-acetyltransferase: GS3922_06765, GS3922_08295, GS3922_16290.
- 1-Hydroxy-2-methyl-2-butenyl 4-diphosphate => Dimethylallyl diphosphate. Dimethylallyl diphosphate + 2 Oxidized ferredoxin + H2O <=> 1-Hydroxy-2-methyl-2-butenyl 4-diphosphate + 2 Reduced ferredoxin + 2 H+ (R08210, EC 1.17.7.4). Catalysed by 4-hydroxy-3-methylbut-2-en-1-yl diphosphate reductase: GS3922_03765.
- trans,trans-Farnesyl diphosphate => di-trans,poly-cis-Undecaprenyl diphosphate. trans,trans-Farnesyl diphosphate + 8 Isopentenyl diphosphate <=> di-trans,poly-cis-Undecaprenyl diphosphate + 8 Diphosphate (R06447, EC 2.5.1.31). Catalysed by undecaprenyl diphosphate synthase: GS3922_10255.
- trans,trans-Farnesyl diphosphate => all-trans-Heptaprenyl diphosphate. trans,trans-Farnesyl diphosphate + 4 Isopentenyl diphosphate <=> all-trans-Heptaprenyl diphosphate + 4 Diphosphate (R09247, EC 2.5.1.30). Catalysed by heptaprenyl diphosphate synthase component 1: GS3922_04985; heptaprenyl diphosphate synthase component 2: GS3922_04995.

Name of this pathway: Terpenoid backbone biosynthesis - Geobacillus subterraneus
KEGG pathway gsr00900
Class: Metabolism > Metabolism of terpenoids and polyketides
